Lysine Biosynthesis (SMP0381557)

Organism: Cetobacterium somerae ATCC BAA-474
Category: Metabolite Pathway / Metabolic
Propagated by homology from SMP0000794

Description:
Lysine is biosynthesized from L-aspartic acid. L-Aspartic acid can be incorporated into the cell through various methods: C4 dicarboxylate/orotate:H+ symporter, glutamate/aspartate:H+ symporter GltP, dicarboxylate transporter, C4 dicarboxylate/C4 monocarboxylate transporter DauA, and glutamate/aspartate ABC transporter. L-Aspartic acid is phosphorylated by an ATP-driven aspartate kinase resulting in ADP and L-aspartyl-4-phosphate. L-Aspartyl-4-phosphate is then dehydrogenated through an NADPH-driven aspartate semialdehyde dehydrogenase resulting in a release of phosphate, NADP, and L-aspartic 4-semialdehyde (involved in methionine biosynthesis). L-Aspartic 4-semialdehyde interacts with a pyruvic acid through a 4-hydroxy-tetrahydrodipicolinate synthase resulting in a release of hydrogen ion, water, and (2S,4S)-4-hydroxy-2,3,4,5-tetrahydrodipicolinate. The latter compound is then reduced by an NADPH-driven 4-hydroxy-tetrahydrodipicolinate reductase resulting in a release of water, NADP, and (S)-2,3,4,5-tetrahydrodipicolinate, This compound interacts with succinyl-CoA and water through a tetrahydrodipicolinate succinylase resulting in a release of coenzyme A and N-succinyl-2-amino-6-ketopimelate. This compound interacts with L-glutamic acid through an N-succinyldiaminopimelate aminotransferase resulting in oxoglutaric acid and N-succinyl-L,L-2,6-diaminopimelate. The latter compound is then desuccinylated by reacting with water through an N-succinyl-L-diaminopimelate desuccinylase resulting in a succinic acid and L,L-diaminopimelate. This compound is then isomerized through a diaminopimelate epimerase resulting in a meso-diaminopimelate (involved in peptidoglycan biosynthesis I). This compound is then decarboxylated by a diaminopimelate decarboxylase resulting in a release of carbon dioxide and L-lysine. L-Lysine is then incorporated into the lysine degradation pathway. Lysine also regulates its own biosynthesis by repressing dihydrodipicolinate synthase and also by repressing lysine-sensitive aspartokinase 3. Diaminopielate is a precursor for lysine as well as other cell wall components. Synthesis of lysine starts by converting L-aspartic acid (L-aspartate) to L-Aspartyl-4-phosphate by aspartate kinase. L-Aspartyl-4-phosphate transforms to form L-aspartic 4-semialdehyde (L-aspartate semialdehyde) by aspartate semialdehyde dehydrogenase with NADPH. L-aspartic 4-semialdehyde can start the metabolic pathway of synthesis of methionine as well as synthesis of threonine. Aspartate kinase can be regulated by its end product: L-Lysine.

Proteins:
4-hydroxy-tetrahydrodipicolinate synthase; Aspartokinase; Diaminopimelate decarboxylase; Aspartate-semialdehyde dehydrogenase; Succinyl-diaminopimelate desuccinylase; Diaminopimelate epimerase

Genes in the diagram:
HMPREF0202_02238, HMPREF0202_02569

Compounds and other labels in the diagram:
(2S,4S)-4-hydroxy-2,3,4,5-tetrahydrodipicolinate; (S)-2,3,4,5-tetrahydrodipicolinate; Adenosine diphosphate; Adenosine triphosphate; Carbon dioxide; Coenzyme A; Hydrogen Ion; L,L-diaminopimelate; L-aspartic 4-semialdehyde; L-Aspartic acid; L-Aspartyl-4-phosphate; L-Glutamic acid; L-Lysine; meso-diaminopimelate; N-Succinyl-2-amino-6-ketopimelate; N-Succinyl-L,L-2,6-diaminopimelate; NADP; NADPH; Oxoglutaric acid; Phosphate; Protein; Pyruvic acid; Succinic acid; Succinyl-CoA; Water

Reactions among these elements:
1. L-aspartic 4-semialdehyde + Pyruvic acid => Hydrogen Ion + Water + (2S,4S)-4-hydroxy-2,3,4,5-tetrahydrodipicolinate; catalysed by 4-hydroxy-tetrahydrodipicolinate synthase
2. L,L-diaminopimelate => meso-diaminopimelate; catalysed by diaminopimelate epimerase
3. meso-diaminopimelate + Hydrogen Ion => L-Lysine + Carbon dioxide; catalysed by diaminopimelate decarboxylase, Diaminopimelate decarboxylase